Organism: Actinopolyspora mzabensis. Proteins placed by automatic annotation (unreviewed entries).

Other members. Genes: SAMN04487820_112145 (A0A1G9EM45)

Pathway: xylan degradation (glycan degradation) in Actinopolyspora mzabensis.
